ROS detoxification in Staphylococcus hominis VCU122
Subsystem of AGORA2 Staphylococcus hominis VCU122, a genome-scale metabolic model of Staphylococcus hominis VCU122, version 2.01. It holds 3 reactions and 6 genes.

reaction | equation | compartment | EC | gene rule | PMID
Superoxide Dismutase | 2 H+ + 2 superoxide → Hydrogen peroxide + O2 | cytosol | 1.15.1.1 | SEVCU122_RS07730 or SEVCU122_RS07730 | -
hydrogen peroxide reductase (thioredoxin) | Hydrogen peroxide + Reduced thioredoxin → 2 H2O + Oxidized thioredoxin | cytosol | 1.11.1.7 | SEVCU122_RS10090 or SEVCU122_RS04935 or SEVCU122_RS03850 or SEVCU122_RS04955 | -
Hydrogen-Peroxide:Hydrogen-Peroxide Oxidoreductase Ec:1.11.1.6 | 2 Hydrogen peroxide → 2 H2O + O2 | cytosol | 1.11.1.6 | SEVCU122_RS06420 or SEVCU122_RS06420 | -